A KEGG organism pathway
Organism: Malus domestica (apple) (Eukaryotes > Plants > Eudicots > Rose family)
Genes are placed on KEGG's reference pathway by orthology. The organism may not use every step.

Reactions:
  5-Carboxy-2-pentenoyl-CoA => (3S)-3-Hydroxyadipyl-CoA. 5-Carboxy-2-pentenoyl-CoA + H2O <=> (3S)-3-Hydroxyadipyl-CoA (R06942, EC 4.2.1.17). Catalysed by enoyl-CoA hydratase: 103433207.
  (3S)-3-Hydroxyadipyl-CoA => 3-Oxoadipyl-CoA. (3S)-3-Hydroxyadipyl-CoA + NAD+ <=> 3-Oxoadipyl-CoA + NADH + H+ (R06941, EC 1.1.1.157). Catalysed by 3-hydroxybutyryl-CoA dehydrogenase: 103413299.
  Phenylpyruvate <=> L-Phenylalanine. L-Phenylalanine + 2-Oxoglutarate <=> Phenylpyruvate + L-Glutamate (R00694, EC 2.6.1.1, 2.6.1.5, 2.6.1.9). Catalysed by aspartate aminotransferase, chloroplastic: 103440751; tyrosine aminotransferase: 103405636, 103448720, 114824039; histidinol-phosphate aminotransferase: 103416043; aspartate aminotransferase, cytoplasmic: 103410741, 103415469, 103441178; aspartate aminotransferase, mitochondrial: 103405859.
  Phenylpyruvate => 2-Hydroxyphenylacetate. Phenylpyruvate + Oxygen <=> 2-Hydroxyphenylacetate + CO2 (R01372, EC 1.13.11.27). Catalysed by 4-hydroxyphenylpyruvate dioxygenase: 103417220, 103443168.
  Phenylpyruvate <=> 2-Hydroxy-3-phenylpropenoate (R01378, EC 5.3.2.1). Catalysed by phenylpyruvate tautomerase: 103412348, 103419406, 103433707, 103451003, 114819951.
  2-Phenylacetamide => Phenylacetic acid. 2-Phenylacetamide + H2O <=> Phenylacetic acid + Ammonia (R02540, EC 3.5.1.4). Catalysed by amidase: 103408917, 103409899, 103433962, 103436239, 114827629.
  L-Phenylalanine => trans-Cinnamate. L-Phenylalanine <=> trans-Cinnamate + Ammonia (R00697, EC 4.3.1.24). Catalysed by phenylalanine ammonia-lyase: 103430265, 103450046.
  L-Phenylalanine => Phenethylamine. L-Phenylalanine <=> Phenethylamine + CO2 (R00699, EC 4.1.1.28). Catalysed by aromatic-L-amino-acid/L-tryptophan decarboxylase: 103406477, 103422211, 103448183.
  Phenethylamine <=> Phenylacetaldehyde. Phenethylamine + Oxygen + H2O <=> Phenylacetaldehyde + Ammonia + Hydrogen peroxide (R02613, EC 1.4.3.21). Catalysed by primary-amine oxidase: 103438321.

The pathway described above: Phenylalanine metabolism - Malus domestica (apple)
KEGG pathway mdm00360
Class: Metabolism > Amino acid metabolism
